Phospholipid biosynthesis in Brachyspira intermedia PWSA

Genome GCF_000223215.1 (Spirochaetota); 5 of 8 orthologous groups present.

- PlsC, 1-acyl-sn-glycerol-3-phosphate acyltransferase (COG0204; EC 2.3.1.51): BINT_RS05275 (WP_234944365.1, 195 aa)
  a 1-acyl-sn-glycero-3-phosphate + an acyl-CoA = a 1,2-diacyl-sn-glycero-3-phosphate + CoA
- CdsA, CDP-diglyceride synthetase (COG0575; EC 2.7.7.41): BINT_RS08370 (WP_014488141.1, 301 aa)
  a 1,2-diacyl-sn-glycero-3-phosphate + CTP + H(+) = a CDP-1,2-diacyl-sn-glycerol + diphosphate
- Cls, Phosphatidylserine/phosphatidylglycerophosphate/cardiolipin synthase (COG1502; EC 2.7.8.8): BINT_RS07720 (WP_234944305.1, 511 aa), BINT_RS11115 (WP_014488674.1, 422 aa)
  a CDP-1,2-diacyl-sn-glycerol + L-serine = a 1,2-diacyl-sn-glycero-3-phospho-L-serine + CMP + H(+)
- PgsA, Phosphatidylglycerophosphate synthase (COG0558; EC 2.7.8.5): BINT_RS04385 (WP_041177250.1, 185 aa)
  a CDP-1,2-diacyl-sn-glycerol + sn-glycerol 3-phosphate = a 1,2-diacyl-sn-glycero-3-phospho-(1'-sn-glycero-3'-phosphate) + CMP + H(+)
- PgpB, Membrane-associated phospholipid phosphatase (COG0671; EC 3.1.3.27): BINT_RS10685 (WP_014488591.1, 196 aa), BINT_RS11665 (WP_014488783.1, 225 aa)
  a 1,2-diacyl-sn-glycero-3-phospho-(1'-sn-glycero-3'-phosphate) + H2O = a 1,2-diacyl-sn-glycero-3-phospho-(1'-sn-glycerol) + phosphate
Not found in this genome: PlsB (COG2937), Psd (COG0688), PgpA (COG1267)
